Organism: Leeuwenhoekiella nanhaiensis. Proteins placed by automatic annotation (unreviewed entries).

Sub-pathway: (S)-malate from fumarate
Step 1 of 1: fumarate hydratase (EC 4.2.1.2). Genes: fumC (CJ305_04390, A0A2G1VTU3)
  (S)-malate = fumarate + H2O [RHEA:12460]

Sub-pathway: oxaloacetate from (S)-malate (quinone route)
Step 1 of 1: malate dehydrogenase (quinone) (EC 1.1.5.4). Genes: mqo (CJ305_16085, A0A2G1VN02)
  (S)-malate + a quinone = a quinol + oxaloacetate [RHEA:46012]

Sub-pathway: isocitrate from oxaloacetate
Step 1 of 2: citrate synthase (unknown stereospecificity) (EC 2.3.3.16); citrate (Si)-synthase (EC 2.3.3.1). Genes: CJ305_09290 (A0A2G1VRY2)
  oxaloacetate + acetyl-CoA + H2O = citrate + CoA + H(+) [RHEA:16845]
Step 2 of 2: aconitate hydratase (EC 4.2.1.3). Genes: CJ305_05070 (A0A2G1VU77)
  citrate = D-threo-isocitrate [RHEA:10336]

Sub-pathway: succinate from succinyl-CoA (ligase route)
Step 1 of 1: succinate--CoA ligase (ADP-forming) (EC 6.2.1.5); succinate--CoA ligase (GDP-forming) (EC 6.2.1.4). Genes: sucC (CJ305_13045, A0A2G1VPQ0), sucD (CJ305_03925, A0A2G1VTQ4)
  succinate + ATP + CoA = succinyl-CoA + ADP + phosphate [RHEA:17661]
  GTP + succinate + CoA = succinyl-CoA + GDP + phosphate [RHEA:22120]

Pathway: tricarboxylic acid cycle (carbohydrate metabolism) in Leeuwenhoekiella nanhaiensis.
